Pathway: Vitamin B6 metabolism - Xiphophorus maculatus (southern platyfish)
KEGG pathway xma00750
Organism: Xiphophorus maculatus (southern platyfish) (Eukaryotes > Animals > Fishes > other Teleostei)
Genes are placed on KEGG's reference pathway by orthology. The organism may not use every step.
Class: Metabolism > Metabolism of cofactors and vitamins

## Reactions
- 2-Oxo-3-hydroxy-4-phosphobutanoate <=> O-Phospho-4-hydroxy-L-threonine. O-Phospho-4-hydroxy-L-threonine + 2-Oxoglutarate <=> 2-Oxo-3-hydroxy-4-phosphobutanoate + L-Glutamate (R05085, EC 2.6.1.52). Catalysed by phosphoserine aminotransferase: psat1 (102227335).
- Pyridoxine phosphate => Pyridoxal phosphate. Pyridoxine phosphate + Oxygen <=> Hydrogen peroxide + Pyridoxal phosphate (R00278, EC 1.4.3.5). Catalysed by pyridoxamine 5'-phosphate oxidase: pnpo (102226790).
- Pyridoxal => Pyridoxal phosphate. ATP + Pyridoxal <=> ADP + Pyridoxal phosphate (R00174, EC 2.7.1.35). Catalysed by pyridoxine kinase: 102232068, 102237551.
- Pyridoxal phosphate => Pyridoxal. Pyridoxal phosphate + H2O <=> Pyridoxal + Orthophosphate (R00173, EC 3.1.3.74). Catalysed by pyridoxal phosphatase: pdxp (102225249); pyridoxal phosphate phosphatase PHOSPHO2: phospho2 (102219566).
- Pyridoxal => 4-Pyridoxate. Pyridoxal + Oxygen + H2O <=> 4-Pyridoxate + Hydrogen peroxide (R01709, EC 1.2.3.1). Catalysed by aldehyde oxidase: aox6 (102223145).
- Pyridoxine <=> Pyridoxal. Pyridoxine + Oxygen <=> Pyridoxal + Hydrogen peroxide (R01711, EC 1.4.3.5). Catalysed by pyridoxamine 5'-phosphate oxidase: pnpo.
- Pyridoxine => Pyridoxine phosphate. ATP + Pyridoxine <=> ADP + Pyridoxine phosphate (R01909, EC 2.7.1.35). Catalysed by pyridoxine kinase: 102232068, 102237551.
- Pyridoxine phosphate => Pyridoxine. Pyridoxine + Orthophosphate <=> Pyridoxine phosphate + H2O (R01911, EC 3.1.3.74). Catalysed by pyridoxal phosphatase: pdxp; pyridoxal phosphate phosphatase PHOSPHO2: phospho2.
- Pyridoxamine phosphate => Pyridoxal phosphate. Pyridoxamine phosphate + H2O + Oxygen <=> Pyridoxal phosphate + Ammonia + Hydrogen peroxide (R00277, EC 1.4.3.5). Catalysed by pyridoxamine 5'-phosphate oxidase: pnpo.
- Pyridoxamine <=> Pyridoxal. Pyridoxamine + H2O + Oxygen <=> Pyridoxal + Ammonia + Hydrogen peroxide (R01710, EC 1.4.3.5). Catalysed by pyridoxamine 5'-phosphate oxidase: pnpo.
- Pyridoxamine => Pyridoxamine phosphate. ATP + Pyridoxamine <=> ADP + Pyridoxamine phosphate (R02493, EC 2.7.1.35). Catalysed by pyridoxine kinase: 102232068, 102237551.
- Pyridoxamine phosphate => Pyridoxamine. Pyridoxamine + Orthophosphate <=> Pyridoxamine phosphate + H2O (R02494, EC 3.1.3.74). Catalysed by pyridoxal phosphatase: pdxp; pyridoxal phosphate phosphatase PHOSPHO2: phospho2.
